Pathway: Protein export - Methylophaga pinxianii
KEGG pathway mpin03060
Organism: Methylophaga pinxianii (Prokaryotes > Bacteria > other Gammaproteobacteria > Methylophaga)
Genes are placed on KEGG's reference pathway by orthology. The organism may not use every step.
Class: Genetic Information Processing > Folding, sorting and degradation

[Genes]
  secY (LGT42_013620): preprotein translocase subunit SecY [K03076]
  secE (LGT42_013785): preprotein translocase subunit SecE [K03073]
  secG (LGT42_005545): preprotein translocase subunit SecG [K03075]
  secD (LGT42_013885): protein translocase subunit SecD [K03072]
  secF (LGT42_013880): protein translocase subunit SecF [K03074]
  secD (LGT42_008665): protein translocase subunit SecD [K12257]
  yajC (LGT42_013890): preprotein translocase subunit YajC [K03210]
  yidC (LGT42_002065): membrane protein insertase YidC [K03217]
  secA (LGT42_013145): preprotein translocase subunit SecA [K03070; EC 7.4.2.8]
  secB (LGT42_001250): protein-export chaperone SecB [K03071]
  ffh (LGT42_013005): signal recognition particle protein [K03106; EC 3.6.5.4]
  ftsY (LGT42_012110): signal recognition particle-docking protein FtsY [K03110]
  tatA (LGT42_001420): twin-arginine translocase TatA/TatE family subunit [K03116]
  tatB (LGT42_001425): Sec-independent protein translocase protein TatB [K03117]
  tatC (LGT42_001430): twin-arginine translocase subunit TatC [K03118]
  lepB (LGT42_011600): signal peptidase I [K03100; EC 3.4.21.89]
  lspA (LGT42_005665): signal peptidase II [K03101; EC 3.4.23.36]
  lspA (LGT42_011840): signal peptidase II [K03101; EC 3.4.23.36]
  lspA (LGT42_015390): signal peptidase II [K03101; EC 3.4.23.36]
